One subsystem of EMBL GEMs Flagellimonas eckloniae DOKDO 007, a genome-scale metabolic model of Flagellimonas eckloniae DOKDO 007: 58 reactions and 23 genes.
The model file names no subsystems; reactions are grouped by the subsystem or pathway that their identifiers have in BiGG, VMH, KEGG or MetaCyc, so a group may be only a fragment of its pathway.

1. L arabinitol transport via passive diffusion
   L Arabinitol [extracellular space] ⇌ L Arabinitol [cytosol]

2. Adenosine transport in via proton symport
   Adenosine [extracellular space] + H+ [extracellular space] → Adenosine [cytosol] + H+ [cytosol]
   Genes: WP_055394153.1

3. L-arabinose transport via proton symport
   L-Arabinose [extracellular space] + H+ [extracellular space] ⇌ L-Arabinose [cytosol] + H+ [cytosol]
   Genes: WP_055394260.1 or WP_055397397.1

4. L aspartate reversible transport via proton symport
   L-Aspartate [extracellular space] + H+ [extracellular space] ⇌ L-Aspartate [cytosol] + H+ [cytosol]
   Genes: WP_055392585.1

5. Butanesulfonate transport via ABC system
   ATP [cytosol] + H2O [cytosol] + Butanesulfonate [extracellular space] → ADP [cytosol] + H+ [cytosol] + Phosphate [cytosol] + Butanesulfonate [cytosol]

6. Cadminum transport out via antiport
   Cadmium [cytosol] + H+ [extracellular space] + Potassium [extracellular space] → H+ [cytosol] + Potassium [cytosol] + Cadmium [extracellular space]
   Genes: WP_055395782.1

7. Oligo-cellulose (6) transport via ABC system
   ATP [cytosol] + H2O [cytosol] + Cellulose (n=6 repeating units) [extracellular space] → ADP [cytosol] + H+ [cytosol] + Phosphate [cytosol] + Cellulose (n=6 repeating units) [cytosol]

8. Citrate transport in via Ni complex
   Citrate [extracellular space] + H+ [extracellular space] + Nickel [extracellular space] → Citrate [cytosol] + H+ [cytosol] + Nickel [cytosol]

9. Cytidine transport in via proton symport
   Cytidine [extracellular space] + H+ [extracellular space] → Cytidine [cytosol] + H+ [cytosol]
   Genes: WP_055394153.1

10. Diacetyl transport out via proton antiport
   H+ [extracellular space] + Diacetyl [cytosol] → H+ [cytosol] + Diacetyl [extracellular space]

11. D-alanine transport via proton symport
   D-Alanine [extracellular space] + H+ [extracellular space] ⇌ D-Alanine [cytosol] + H+ [cytosol]
   Genes: WP_055396788.1

12. Dextrin transport in via proton symport
   H+ [extracellular space] + Dextrin [extracellular space] → H+ [cytosol] + Dextrin [cytosol]

13. D-serine transport via proton symport
   H+ [extracellular space] + D-Serine [extracellular space] ⇌ H+ [cytosol] + D-Serine [cytosol]
   Genes: WP_055396788.1

14. Ethanesulfonate transport via ABC system
   ATP [cytosol] + H2O [cytosol] + Ethanesulfonate [extracellular space] → ADP [cytosol] + H+ [cytosol] + Phosphate [cytosol] + Ethanesulfonate [cytosol]

15. Iron (II) transport via ABC system
   ATP [cytosol] + H2O [cytosol] + Fe2+ [extracellular space] → ADP [cytosol] + Fe2+ [cytosol] + H+ [cytosol] + Phosphate [cytosol]
   Genes: WP_055395279.1 or WP_055396790.1

16. D-fructose transport in via proton symport (periplasm)
   D-Fructose [periplasm] + H+ [periplasm] → D-Fructose [cytosol] + H+ [cytosol]
   Genes: WP_055394260.1

17. D galactose transport in via proton symport
   D-Galactose [extracellular space] + H+ [extracellular space] → D-Galactose [cytosol] + H+ [cytosol]
   Genes: WP_055394260.1

18. Galactitol transport via PEP:Pyr PTS
   Phosphoenolpyruvate [cytosol] + Galactitol [extracellular space] → Galactitol 1-phosphate [cytosol] + Pyruvate [cytosol]

19. D-galacturonate transport via proton symport, reversible
   D-Galacturonate [extracellular space] + H+ [extracellular space] ⇌ D-Galacturonate [cytosol] + H+ [cytosol]
   Genes: WP_055393914.1

20. D-gluconate transport via proton symport, reversible
   D-Gluconate [extracellular space] + H+ [extracellular space] ⇌ D-Gluconate [cytosol] + H+ [cytosol]
   Genes: WP_055392383.1

21. D-glucuronate transport via proton symport, reversible
   D-Glucuronate [extracellular space] + H+ [extracellular space] ⇌ D-Glucuronate [cytosol] + H+ [cytosol]
   Genes: WP_055393914.1

22. Glucan transport via ATP transporter
   ATP [cytosol] + H2O [cytosol] + Beta-1,3/1,4-glucan (Barley, n=6, Glc beta1->3,4 Glc) [extracellular space] → ADP [cytosol] + H+ [cytosol] + Phosphate [cytosol] + Beta-1,3/1,4-glucan (Barley, n=6, Glc beta1->3,4 Glc) [cytosol]

23. Glucan transport via ATP transporter
   ATP [cytosol] + H2O [cytosol] + Beta-1,3/1,4-glucan (Barley, n=4, Glc beta1->3,4 Glc) [extracellular space] → ADP [cytosol] + H+ [cytosol] + Phosphate [cytosol] + Beta-1,3/1,4-glucan (Barley, n=4, Glc beta1->3,4 Glc) [cytosol]

24. L glutamate transport via proton symport  reversible
   L-Glutamate [extracellular space] + H+ [extracellular space] ⇌ L-Glutamate [cytosol] + H+ [cytosol]
   Genes: WP_055392585.1

25. Na+/glutamate symport
   L-Glutamate [extracellular space] + Sodium [extracellular space] → L-Glutamate [cytosol] + Sodium [cytosol]
   Genes: WP_055392585.1

26. Glycine betaine transport via proton symport, reversible
   Glycine betaine [extracellular space] + H+ [extracellular space] ⇌ Glycine betaine [cytosol] + H+ [cytosol]
   Genes: WP_082433473.1

27. Glycerol transport via uniport (facilitated diffusion)
   Glycerol [extracellular space] → Glycerol [cytosol]
   Genes: WP_055396580.1

28. Hexadecanoate transport via proton symport
   H+ [periplasm] + Hexadecanoate (n-C16:0) [periplasm] → H+ [cytosol] + Hexadecanoate (n-C16:0) [cytosol]
   Genes: WP_055392400.1

29. L histidine reversible transport via proton symport
   H+ [extracellular space] + L-Histidine [extracellular space] ⇌ H+ [cytosol] + L-Histidine [cytosol]
   Genes: WP_082433439.1

30. Indoleacetaldehyde transport  extracellular
   Indole 3 acetaldehyde [cytosol] ⇌ Indole 3 acetaldehyde [extracellular space]

31. L isoleucine reversible transport via proton symport
   H+ [extracellular space] + L-Isoleucine [extracellular space] ⇌ H+ [cytosol] + L-Isoleucine [cytosol]
   Genes: WP_055395532.1

32. Inositol transport in via proton symport
   H+ [extracellular space] + Myo-Inositol [extracellular space] ⇌ H+ [cytosol] + Myo-Inositol [cytosol]

33. Isethionate transport via ABC system
   ATP [cytosol] + H2O [cytosol] + Isethionate [extracellular space] → ADP [cytosol] + H+ [cytosol] + Phosphate [cytosol] + Isethionate [cytosol]

34. Potassium transport via uniport (facilitated diffusion)
   Potassium [extracellular space] → Potassium [cytosol]
   Genes: WP_055392432.1

35. L leucine reversible transport via proton symport
   H+ [extracellular space] + L-Leucine [extracellular space] ⇌ H+ [cytosol] + L-Leucine [cytosol]
   Genes: WP_055395532.1

36. Laminoribiose transport via ABC-transporter
   ATP [cytosol] + H2O [cytosol] + Laminaribiose [extracellular space] → ADP [cytosol] + H+ [cytosol] + Phosphate [cytosol] + Laminaribiose [cytosol]

37. L lysine transport out via proton antiport reversible
   L-Lysine [cytosol] + H+ [extracellular space] → H+ [cytosol] + L-Lysine [extracellular space]
   Genes: WP_055391987.1

38. Malate HNa lactate antiporter
   L-Lactate [cytosol] + Sodium [cytosol] + 2 H+ [extracellular space] + L-Malate [extracellular space] → 2 H+ [cytosol] + L-Malate [cytosol] + L-Lactate [extracellular space] + Sodium [extracellular space]
   Genes: WP_055392504.1

39. Malate transport via diffusion (periplasm to cytosol)
   H+ [periplasm] + L-Malate [periplasm] ⇌ H+ [cytosol] + L-Malate [cytosol]

40. MALTHPabc
   ATP [cytosol] + H2O [cytosol] + Maltoheptaose [extracellular space] → ADP [cytosol] + H+ [cytosol] + Maltoheptaose [cytosol] + Phosphate [cytosol]

41. Magnesium transport in/out via permease (no H+)
   Magnesium [extracellular space] → Magnesium [cytosol]
   Genes: WP_055395024.1

42. Manganese transport in via proton symport
   H+ [extracellular space] + Mn2+ [extracellular space] → H+ [cytosol] + Mn2+ [cytosol]
   Genes: WP_055392532.1

43. Ammonia ireversible transport (periplasm)
   H+ [periplasm] + Ammonium [periplasm] → H+ [cytosol] + Ammonium [cytosol]
   Genes: WP_055397544.1

44. O-antigen unit (O5) translocase
   H+ [periplasm] + Undecaprenyl diphosphate galactose-rhamnose-mannose-abequose-acetyl [cytosol] → H+ [cytosol] + Undecaprenyl diphosphate galactose-rhamnose-mannose-abequose-acetyl [periplasm]

45. O-antigen unit (O5) translocase
   Undecaprenyl diphosphate galactose-rhamnose-mannose-abequose-acetyl [periplasm] → Undecaprenyl diphosphate galactose-rhamnose-mannose-abequose-acetyl [extracellular space]

46. Sulfate transport in via proton symport
   H+ [extracellular space] + Sulfate [extracellular space] → H+ [cytosol] + Sulfate [cytosol]
   Genes: WP_055395212.1 or WP_055396112.1

47. Spermidine transport via ABC system, EC 3.6.3.31
   ATP [cytosol] + H2O [cytosol] + Spermidine [extracellular space] → ADP [cytosol] + H+ [cytosol] + Phosphate [cytosol] + Spermidine [cytosol]

48. Sulfur diffusion
   Sulfur [extracellular space] ⇌ Sulfur [cytosol]
   Genes: none (spontaneous)

49. Sulfoacetate transport via ABC system
   ATP [cytosol] + H2O [cytosol] + Sulfoacetate [extracellular space] → ADP [cytosol] + H+ [cytosol] + Phosphate [cytosol] + Sulfoacetate [cytosol]

50. Thymidine transport in via proton symport
   H+ [extracellular space] + Thymidine [extracellular space] → H+ [cytosol] + Thymidine [cytosol]
   Genes: WP_055394153.1

51. Trehalose  transport via ABC system
   ATP [cytosol] + H2O [cytosol] + Trehalose [extracellular space] → ADP [cytosol] + H+ [cytosol] + Phosphate [cytosol] + Trehalose [cytosol]

52. Tetradecanoate transport via proton symport
   H+ [periplasm] + Tetradecanoate (n-C14:0) [periplasm] → H+ [cytosol] + Tetradecanoate (n-C14:0) [cytosol]

53. L valine reversible transport via proton symport
   H+ [extracellular space] + L-Valine [extracellular space] ⇌ H+ [cytosol] + L-Valine [cytosol]
   Genes: WP_055395532.1

54. Xylotriose ABC transport
   ATP [cytosol] + H2O [cytosol] + Xylotriose [extracellular space] → ADP [cytosol] + H+ [cytosol] + Phosphate [cytosol] + Xylotriose [cytosol]

55. Oligo-xylan ABC transport
   ATP [cytosol] + H2O [cytosol] + Xylan (4 backbone units, 1 glcur side chain) [extracellular space] → ADP [cytosol] + H+ [cytosol] + Phosphate [cytosol] + Xylan (4 backbone units, 1 glcur side chain) [cytosol]

56. Xylobiose ABC transport
   ATP [cytosol] + H2O [cytosol] + Xylobiose [extracellular space] → ADP [cytosol] + H+ [cytosol] + Phosphate [cytosol] + Xylobiose [cytosol]

57. D-xylose transport in via proton symport
   H+ [extracellular space] + D-Xylose [extracellular space] → H+ [cytosol] + D-Xylose [cytosol]
   Genes: WP_055394260.1

58. Zinc transport out via antiport
   Zinc [cytosol] + H+ [extracellular space] + Potassium [extracellular space] → H+ [cytosol] + Potassium [cytosol] + Zinc [extracellular space]
   Genes: WP_055395782.1

Genes: WP_055394153.1, WP_055394260.1, WP_055397397.1, WP_055392585.1, WP_055395782.1, WP_055396788.1, WP_055395279.1, WP_055396790.1, WP_055393914.1, WP_055392383.1, WP_082433473.1, WP_055396580.1, WP_055392400.1, WP_082433439.1, WP_055395532.1, WP_055392432.1, WP_055391987.1, WP_055392504.1, WP_055395024.1, WP_055392532.1, WP_055397544.1, WP_055395212.1, WP_055396112.1

Subsystem: Transport